Thiamine diphosphate biosynthesis in Photobacterium jeanii

Class: Cofactor biosynthesis. Proteins placed by automatic annotation (unreviewed entries).

Sub-pathway: 4-methyl-5-(2-phosphoethyl)-thiazole from 5-(2-hydroxyethyl)-4-methylthiazole
Step 1 of 1: hydroxyethylthiazole kinase (EC 2.7.1.50). Genes: thiM (A3K86_20880, A0A178K3X3)
  5-(2-hydroxyethyl)-4-methylthiazole + ATP = 4-methyl-5-(2-phosphooxyethyl)-thiazole + ADP + H(+) [RHEA:24212]

Sub-pathway: thiamine phosphate from 4-amino-2-methyl-5-diphosphomethylpyrimidine and 4-methyl-5-(2-phosphoethyl)-thiazole
Step 1 of 1: thiamine phosphate synthase (EC 2.5.1.3). Genes: thiE (A3K86_20885, A0A178K3R9), thiE (A3K86_00470, A0A178KRA2)
  4-methyl-5-(2-phosphooxyethyl)-thiazole + 4-amino-2-methyl-5-(diphosphooxymethyl)pyrimidine + H(+) = thiamine phosphate + diphosphate [RHEA:22328]
  2-(2-carboxy-4-methylthiazol-5-yl)ethyl phosphate + 4-amino-2-methyl-5-(diphosphooxymethyl)pyrimidine + 2 H(+) = thiamine phosphate + CO2 + diphosphate [RHEA:47848]
  2-[(2R,5Z)-2-carboxy-4-methylthiazol-5(2H)-ylidene]ethyl phosphate + 4-amino-2-methyl-5-(diphosphooxymethyl)pyrimidine + 2 H(+) = thiamine phosphate + CO2 + diphosphate [RHEA:47844]

Sub-pathway: thiamine diphosphate from thiamine phosphate
Step 1 of 1: thiamine-phosphate kinase (EC 2.7.4.16). Genes: thiL (A3K86_12155, A0A178KC83)
  thiamine phosphate + ATP = thiamine diphosphate + ADP [RHEA:15913]

Not placed at a step:
Member: tRNA uracil 4-sulfurtransferase (EC 2.8.1.4). Genes: thiI (A3K86_12195, A0A178KAH7)
  [ThiI sulfur-carrier protein]-S-sulfanyl-L-cysteine + a uridine in tRNA + 2 reduced [2Fe-2S]-[ferredoxin] + ATP + H(+) = [ThiI sulfur-carrier protein]-L-cysteine + a 4-thiouridine in tRNA + 2 oxidized [2Fe-2S]-[ferredoxin] + AMP + diphosphate [RHEA:24176]
  [ThiS sulfur-carrier protein]-C-terminal Gly-Gly-AMP + S-sulfanyl-L-cysteinyl-[cysteine desulfurase] + AH2 = [ThiS sulfur-carrier protein]-C-terminal-Gly-aminoethanethioate + L-cysteinyl-[cysteine desulfurase] + A + AMP + 2 H(+) [RHEA:43340]
Member: phosphomethylpyrimidine synthase (EC 4.1.99.17). Genes: thiC (A3K86_00465, A0A178KRH9)
  5-amino-1-(5-phospho-beta-D-ribosyl)imidazole + S-adenosyl-L-methionine = 4-amino-2-methyl-5-(phosphooxymethyl)pyrimidine + CO + 5'-deoxyadenosine + formate + L-methionine + 3 H(+) [RHEA:24840]
Member: thiazole synthase (EC 2.8.1.10). Genes: thiG (A3K86_00485, A0A178KPV9)
  [ThiS sulfur-carrier protein]-C-terminal-Gly-aminoethanethioate + 2-iminoacetate + 1-deoxy-D-xylulose 5-phosphate = [ThiS sulfur-carrier protein]-C-terminal Gly-Gly + 2-[(2R,5Z)-2-carboxy-4-methylthiazol-5(2H)-ylidene]ethyl phosphate + 2 H2O + H(+) [RHEA:26297]
Member: aminopyrimidine aminohydrolase (EC 3.5.99.2). Genes: A3K86_21140 (A0A178K294)
  4-amino-5-aminomethyl-2-methylpyrimidine + H2O = 4-amino-5-hydroxymethyl-2-methylpyrimidine + NH4(+) [RHEA:31799]
  thiamine + H2O = 5-(2-hydroxyethyl)-4-methylthiazole + 4-amino-5-hydroxymethyl-2-methylpyrimidine + H(+) [RHEA:17509]
Other members. Genes: A3K86_21160 (A0A178K401)
